Propanoate degradation in Streptomyces lydicamycinicus

Class: Organic acid metabolism. Proteins placed by automatic annotation (unreviewed entries).

Member: aconitate hydratase (EC 4.2.1.3). Genes: TPA0598_08_04030 (A0A0P4REE0)
  citrate = D-threo-isocitrate [RHEA:10336]
Member: 3-isopropylmalate dehydratase (EC 4.2.1.33). Genes: leuC (TPA0598_01_09830, A0A0P4R186)
  (2R,3S)-3-isopropylmalate = (2S)-2-isopropylmalate [RHEA:32287]
